Organism: Homo sapiens

Predicted complexes listed under this subunit:
1. [this subunit], KIAA1328, CEP295 [hu.MAP]

Subunit: TTLL5